Pathway: Sulfur metabolism - Basfia succiniciproducens
KEGG pathway bsun00920
Organism: Basfia succiniciproducens (Prokaryotes > Bacteria > other Gammaproteobacteria > Basfia)
Projected from a reference pathway through KEGG orthologs, so not all of it need apply to this organism.
Class: Metabolism > Energy metabolism

Cysteine biosynthesis, serine => cysteine (module M00021, complete in this genome):
1. L-Serine => O-Acetyl-L-serine. L-Serine + Acetyl-CoA <=> O-Acetyl-L-serine + CoA (R00586, EC 2.3.1.30). Catalysed by serine O-acetyltransferase: A4G13_08050.
2. O-Acetyl-L-serine + Hydrogen sulfide => L-Cysteine. O-Acetyl-L-serine + Hydrogen sulfide <=> L-Cysteine + Acetate (R00897, EC 2.5.1.47). Catalysed by cysteine synthase: A4G13_06175.

Assimilatory sulfate reduction, sulfate => H2S (module M00176, partly present):
1. Sulfate <=> Adenylyl sulfate. ATP + Sulfate <=> Diphosphate + Adenylyl sulfate (R00529, EC 2.7.7.4). Catalysed by sulfate adenylyltransferase subunit 1: A4G13_03895; sulfate adenylyltransferase subunit 2: A4G13_03900.
2. Adenylyl sulfate => 3'-Phosphoadenylyl sulfate. Reaction R00509. No gene is listed for this step.
3. 3'-Phosphoadenylyl sulfate => Sulfite. Thioredoxin + 3'-Phosphoadenylyl sulfate <=> Thioredoxin disulfide + Sulfite + Adenosine 3',5'-bisphosphate (R02021, EC 1.8.4.8). Catalysed by phosphoadenosine phosphosulfate reductase: A4G13_03905.
4. Sulfite <=> Hydrogen sulfide. Hydrogen sulfide + 3 NADP+ + 3 H2O <=> Sulfite + 3 NADPH + 3 H+ (R00858, EC 1.8.1.2). Catalysed by sulfite reductase (NADPH) flavoprotein alpha-component: A4G13_03890; sulfite reductase (NADPH) hemoprotein beta-component: A4G13_03885.

Further reactions:
  3'-Phosphoadenylyl sulfate => Adenylyl sulfate. 3'-Phosphoadenylyl sulfate + H2O <=> Adenylyl sulfate + Orthophosphate (R00508, EC 3.1.3.7). Catalysed by 3'(2'), 5'-bisphosphate nucleotidase: A4G13_08905.
  O-Succinyl-L-homoserine + Hydrogen sulfide => Succinate + L-Homocysteine. O-Succinyl-L-homoserine + Hydrogen sulfide <=> L-Homocysteine + Succinate (R01288, EC 2.5.1.48). Catalysed by cystathionine gamma-synthase: A4G13_05570.
  Dimethyl sulfoxide => Dimethyl sulfide. Dimethyl sulfide + Menaquinone + H2O <=> Dimethyl sulfoxide + Menaquinol (R09501, EC 1.8.5.3). Catalysed by anaerobic dimethyl sulfoxide reductase subunit B: A4G13_08665; anaerobic dimethyl sulfoxide reductase subunit C: A4G13_08670.
  Thiosulfate => Sulfite. Thiosulfate + Cyanide ion <=> Sulfite + Thiocyanate (R01931, EC 2.8.1.1). Catalysed by thiosulfate sulfurtransferase: A4G13_07890.
  L-Homoserine => O-Succinyl-L-homoserine. Succinyl-CoA + L-Homoserine <=> CoA + O-Succinyl-L-homoserine (R01777, EC 2.3.1.46). Catalysed by homoserine O-acetyltransferase/O-succinyltransferase: A4G13_02380.

Other genes on the map:
  A4G13_03915: sulfate ABC transporter substrate-binding protein [K02048]
  A4G13_03920: sulfate ABC transporter permease subunit CysT [K02046]
  A4G13_03925: sulfate ABC transporter permease subunit CysW [K02047]
  A4G13_03930: sulfate ABC transporter ATP-binding protein [K02045; EC 7.3.2.3]

Modules complete in this genome:
  Cysteine biosynthesis, serine => cysteine (M00021)
